Integrated stress response (ISR) signaling pathway - Bipolaris zeicola
KEGG pathway bze04156
Organism: Bipolaris zeicola (Eukaryotes > Fungi > Ascomycetes > Dothideomycetes)
Projected from a reference pathway through KEGG orthologs, so not all of it need apply to this organism.
Class: Cellular Processes > Cell growth and death

## Genes
* COCCADRAFT_111670: hypothetical protein [K09490; EC 5.6.1.10]
* COCCADRAFT_83891: hypothetical protein [K16196; EC 2.7.11.1]
* COCCADRAFT_32428: hypothetical protein [K08341]
* COCCADRAFT_583: hypothetical protein [K04079]
* COCCADRAFT_103142: hypothetical protein [K22758]
* COCCADRAFT_23098: hypothetical protein [K23010; EC 3.4.24.-]
* COCCADRAFT_31765: hypothetical protein [K23010; EC 3.4.24.-]
* COCCADRAFT_2763: hypothetical protein [K08675; EC 3.4.21.53]
* COCCADRAFT_24926: hypothetical protein [K03237]
* COCCADRAFT_3228: hypothetical protein [K03238]
* COCCADRAFT_35044: hypothetical protein [K03242]
* COCCADRAFT_38570: hypothetical protein [K03239]
* COCCADRAFT_106961: hypothetical protein [K03754]
* COCCADRAFT_106135: hypothetical protein [K03241]
* COCCADRAFT_9350: hypothetical protein [K03680]
* COCCADRAFT_103360: hypothetical protein [K03240]
* COCCADRAFT_104357: hypothetical protein [K06269; EC 3.1.3.16]
* COCCADRAFT_28411: hypothetical protein [K06269; EC 3.1.3.16]
* COCCADRAFT_103582: hypothetical protein [K04043]
* COCCADRAFT_109766: hypothetical protein [K04077; EC 5.6.1.7]
* COCCADRAFT_9478: hypothetical protein [K07203; EC 2.7.11.1]
* COCCADRAFT_96756: hypothetical protein [K07204]
* COCCADRAFT_39517: hypothetical protein [K08266]
* COCCADRAFT_34551: hypothetical protein [K11137]
* COCCADRAFT_24307: hypothetical protein [K20403]
* COCCADRAFT_98870: hypothetical protein [K07232; EC 4.3.2.7]
